Coenzyme metabolism > prenylquinone biosynthesis > ubiquinone biosynthesis
Oryza sativa Japonica Group, MapMan bin assignment (MapMan store resource 541)

Identifier: 7.8.3
Parent bin: Coenzyme metabolism > prenylquinone biosynthesis
Child terms with annotated genes: Coenzyme metabolism > prenylquinone biosynthesis > ubiquinone biosynthesis > 4-hydroxybenzoate:polyprenyl diphosphate transferase (COQ2) (3); Coenzyme metabolism > prenylquinone biosynthesis > ubiquinone biosynthesis > hexaprenyldihydroxybenzoate O-methyltransferase (COQ3) (2); Coenzyme metabolism > prenylquinone biosynthesis > ubiquinone biosynthesis > C-methyltransferase (COQ5) (1); Coenzyme metabolism > prenylquinone biosynthesis > ubiquinone biosynthesis > hydroxylase (COQ6) (2); Coenzyme metabolism > prenylquinone biosynthesis > ubiquinone biosynthesis > accessory protein activities (4)

Coenzyme metabolism > prenylquinone biosynthesis > ubiquinone biosynthesis > 4-hydroxybenzoate:polyprenyl diphosphate transferase (COQ2) (3):
- LOC_Os08g29970
- LOC4345469 (4-hydroxybenzoate geranyltransferase 2)
- LOC4345268 (4-hydroxybenzoate polyprenyltransferase, mitochondrial)

Coenzyme metabolism > prenylquinone biosynthesis > ubiquinone biosynthesis > hexaprenyldihydroxybenzoate O-methyltransferase (COQ3) (2):
- LOC4340157 (ubiquinone biosynthesis O-methyltransferase, mitochondrial)
- LOC4340158 (ubiquinone biosynthesis O-methyltransferase, mitochondrial)

Coenzyme metabolism > prenylquinone biosynthesis > ubiquinone biosynthesis > C-methyltransferase (COQ5) (1):
- LOC4324310 (2-methoxy-6-polyprenyl-1,4-benzoquinol methylase, mitochondrial-like)

Coenzyme metabolism > prenylquinone biosynthesis > ubiquinone biosynthesis > hydroxylase (COQ6) (2):
- LOC4334721 (uncharacterized LOC4334721)
- LOC_Os03g62250

Coenzyme metabolism > prenylquinone biosynthesis > ubiquinone biosynthesis > accessory protein activities (4):
LOC4327271, LOC4338019, LOC4337378, LOC4333072
